Lipoprotein biosynthesis (diacylglyceryl transfer) in Allomuricauda ruestringensis DSM 13258

Class: Protein modification. Proteins placed by automatic annotation (unreviewed entries).

Member: phosphatidylglycerol--prolipoprotein diacylglyceryl transferase (EC 2.5.1.145). Genes: lgt (Murru_0495, G2PSS2)
  L-cysteinyl-[prolipoprotein] + a 1,2-diacyl-sn-glycero-3-phospho-(1'-sn-glycerol) = an S-1,2-diacyl-sn-glyceryl-L-cysteinyl-[prolipoprotein] + sn-glycerol 1-phosphate + H(+) [RHEA:56712]
